Fatty acid metabolism in Laodelphax striatellus

Class: Lipid metabolism. Proteins placed by automatic annotation (unreviewed entries).

Other members. Genes: LSTR_LSTR008559 (A0A482WWJ1)
